MapMan bin: Enzyme classification > EC_2 transferases > EC_2.1 transferase transferring one-carbon group
Species: Setaria viridis
Database: MapMan bin assignment (PLAZA 5.0)
Identifier: 50.2.1
Parent bin: Enzyme classification > EC_2 transferases

Genes assigned to this bin (76):
LOC117866256, LOC117839803, LOC117866436, LOC117866646, LOC117866541, LOC117863117, LOC117853104, LOC117843356, LOC140223559, LOC117853981, LOC117866746, LOC117866325, LOC117847422, LOC117857583, LOC117833631, LOC117838788, Sevir.8G246751, LOC117858146, Sevir.3G005100, LOC117854120, LOC117849554, LOC117866232, LOC117860039, LOC117866932, LOC117864770,
LOC117833316, LOC117836267, LOC117833851, LOC117855402, LOC117847044, Sevir.7G079901, LOC117840910, LOC117836828, LOC117845571, LOC117850736, Sevir.5G324600, LOC117854005, Sevir.8G094900, LOC117864810, LOC117866609, LOC117854221, LOC117866153, LOC117833584, Sevir.3G183000, Sevir.4G178000, LOC117845649, LOC117860208, LOC117844043, LOC117866710, Sevir.5G125800,
Sevir.3G030400, LOC117836136, LOC117867045, Sevir.8G246838, LOC117839895, LOC117866324, LOC117833937, LOC117866255, LOC117859764, LOC117847100, Sevir.3G183200, LOC117866387, LOC117859852, LOC117834444, LOC140223689, LOC117864067, LOC117853481, LOC117836846, Sevir.8G059500, LOC117843653, Sevir.8G246842, LOC117847802, LOC117836602, LOC117865195, LOC117836273,
LOC117847960
